Pathway: Pentose and glucuronate interconversions - Neorhizobium sp. SOG26
KEGG pathway neo00040
Organism: Neorhizobium sp. SOG26 (Prokaryotes > Bacteria > Alphaproteobacteria > Neorhizobium)
Derived from the reference map by orthology, which does not show that the pathway is active here.
Class: Metabolism > Carbohydrate metabolism

Reactions
* UDP-glucose <=> UDP-glucuronate. UDP-glucose + H2O + 2 NAD+ <=> UDP-glucuronate + 2 NADH + 2 H+ (R00286, EC 1.1.1.22). Catalysed by UDPglucose 6-dehydrogenase: CYG48_05160.
* Xylitol <=> D-Xylulose. Xylitol + NAD+ <=> D-Xylulose + NADH + H+ (R01896, EC 1.1.1.9). Catalysed by D-xylulose reductase: CYG48_01485.
* D-Xylulose <=> D-Xylulose 5-phosphate. ATP + D-Xylulose <=> ADP + D-Xylulose 5-phosphate (R01639, EC 2.7.1.17). Catalysed by xylulokinase: xylB (CYG48_11455).
* D-Glucose 1-phosphate => UDP-glucose. UTP + D-Glucose 1-phosphate <=> Diphosphate + UDP-glucose (R00289, EC 2.7.7.9). Catalysed by UTP--glucose-1-phosphate uridylyltransferase: galU (CYG48_10995).
* D-Fructuronate <=> D-Mannonate. D-Mannonate + NAD+ <=> D-Fructuronate + NADH + H+ (R02454, EC 1.1.1.57). Catalysed by fructuronate reductase: CYG48_00720.
* D-Mannonate <=> 2-Dehydro-3-deoxy-D-gluconate. D-Mannonate <=> 2-Dehydro-3-deoxy-D-gluconate + H2O (R05606, EC 4.2.1.8). Catalysed by mannonate dehydratase: uxuA (CYG48_19700).
* D-Tagaturonate => D-Altronate. D-Altronate + NAD+ <=> D-Tagaturonate + NADH + H+ (R02555, EC 1.1.1.58). Catalysed by tagaturonate reductase: CYG48_17100.
* L-Xylulose <=> L-Lyxose (R01906, EC 5.3.1.-). Catalysed by L-rhamnose isomerase / sugar isomerase: rhaI (CYG48_19600).
* D-Xylonate <=> 2-Dehydro-3-deoxy-D-xylonate. D-Xylonate <=> 2-Dehydro-3-deoxy-D-xylonate + H2O (R02429, EC 4.2.1.82). Catalysed by xylonate dehydratase: CYG48_08695.
* 2,5-Dioxopentanoate => 2-Oxoglutarate. 2,5-Dioxopentanoate + NAD+ + H2O <=> 2-Oxoglutarate + NADH + H+ (R11768, EC 1.2.1.-). Catalysed by alpha-ketoglutaric semialdehyde dehydrogenase: CYG48_08785.
* D-Xylose <=> D-Xylulose (R01432, EC 5.3.1.5). Catalysed by xylose isomerase: xylA (CYG48_11450).
* 5-Dehydro-4-deoxy-D-glucuronate <=> (4S)-4,6-Dihydroxy-2,5-dioxohexanoate (R04383, EC 5.3.1.17). Catalysed by 4-deoxy-L-threo-5-hexosulose-uronate ketol-isomerase: CYG48_12535.
* 2-Dehydro-3-deoxy-D-gluconate <=> (4S)-4,6-Dihydroxy-2,5-dioxohexanoate. 2-Dehydro-3-deoxy-D-gluconate + NAD+ <=> (4S)-4,6-Dihydroxy-2,5-dioxohexanoate + NADH + H+ (R01542, EC 1.1.1.127). Catalysed by 2-dehydro-3-deoxy-D-gluconate 5-dehydrogenase: kduD (CYG48_15745).
* D-Ribulose 5-phosphate <=> D-Xylulose 5-phosphate (R01529, EC 5.1.3.1). Catalysed by ribulose-phosphate 3-epimerase: CYG48_06805.
* D-Ribulose <=> D-Ribulose 5-phosphate. ATP + D-Ribulose <=> ADP + D-Ribulose 5-phosphate (R01526, EC 2.7.1.47). Catalysed by D-ribulokinase: CYG48_11650, CYG48_16755; D-ribulokinase: CYG48_14505.
* Ribitol <=> D-Ribulose. Ribitol + NAD+ <=> D-Ribulose + NADH + H+ (R01895, EC 1.1.1.56). Catalysed by ribitol 2-dehydrogenase: CYG48_16750.

Compounds on the reference map, across all species
Pyruvate; 2-Oxoglutarate; UDP-glucose; D-Glucose 1-phosphate; Glycerone phosphate; Glycerol; UDP-glucuronate; D-Xylose; D-Glucuronate; D-Ribulose 5-phosphate; 2-Dehydro-3-deoxy-D-gluconate; D-Arabinose; D-Xylulose 5-phosphate; L-Arabinose; Glycolaldehyde; D-Ribulose; D-Xylulose; L-Xylulose; D-Galacturonate; Xylitol; 2,5-Dioxopentanoate; Pectate; Ribitol; D-Lyxose; D-Xylonate; L-Ribulose; D-Mannonate; L-Arabitol; D-Tagaturonate; 3-Dehydro-L-gulonate; Pectin; CDP-ribitol; L-Gulonate; D-Altronate; D-Fructuronate; D-Ribitol 5-phosphate; L-Ribulose 5-phosphate; L-Lyxose; D-Arabitol; D-Xylonolactone; Digalacturonate; L-Glyceraldehyde; D-Xylono-1,4-lactone; beta-D-Glucuronoside; L-Xylulose 5-phosphate; 2-Dehydro-3-deoxy-D-xylonate; 5-Dehydro-4-deoxy-D-glucuronate; (4S)-4,6-Dihydroxy-2,5-dioxohexanoate; (4R,5S)-4,5,6-Trihydroxy-2,3-dioxohexanoate; D-Glucuronate 1-phosphate; L-Xylonate; L-Lyxonate; 4-(4-Deoxy-alpha-D-gluc-4-enuronosyl)-D-galacturonate; L-Xylulose 1-phosphate; 3-Dehydro-L-gulonate 6-phosphate; L-Galactonate; 2-Dehydro-3-deoxy-L-galactonate; D-Ribulose 1-phosphate; 4-Deoxy-L-threo-hex-4-enopyranuronate

Related pathways
* Glycolysis / Gluconeogenesis; Citrate cycle (TCA cycle); Pentose phosphate pathway; Galactose metabolism; Ascorbate and aldarate metabolism; Amino sugar and nucleotide sugar metabolism; Glycerolipid metabolism; Inositol phosphate metabolism; Riboflavin metabolism
